IMP biosynthesis via salvage pathway in Mobilisporobacter senegalensis

Class: Purine metabolism. Proteins placed by automatic annotation (unreviewed entries).

Sub-pathway: IMP from hypoxanthine
Step 1 of 1: hypoxanthine phosphoribosyltransferase (EC 2.4.2.8). Genes: EDD66_11021 (A0A3N1XG33)
  IMP + diphosphate = hypoxanthine + 5-phospho-alpha-D-ribose 1-diphosphate [RHEA:17973]
  GMP + diphosphate = guanine + 5-phospho-alpha-D-ribose 1-diphosphate [RHEA:25424]
